Organism: Trifolium pratense
Source: PlantRegMap
Method: promoter scan with the factor's binding motif, no further support

Genes with the motif in their promoter (230):
DnaJ, Tp57577_TGAC_v2_gene1103, Tp57577_TGAC_v2_gene11403, Tp57577_TGAC_v2_gene11461, Tp57577_TGAC_v2_gene11547, Tp57577_TGAC_v2_gene11612, Tp57577_TGAC_v2_gene11646, Tp57577_TGAC_v2_gene11676, Tp57577_TGAC_v2_gene11755, Tp57577_TGAC_v2_gene11783, Tp57577_TGAC_v2_gene11896, Tp57577_TGAC_v2_gene12034, Tp57577_TGAC_v2_gene12265, Tp57577_TGAC_v2_gene12288, Tp57577_TGAC_v2_gene12525, Tp57577_TGAC_v2_gene12544, Tp57577_TGAC_v2_gene12560, Tp57577_TGAC_v2_gene12640, Tp57577_TGAC_v2_gene12728, Tp57577_TGAC_v2_gene12968, Tp57577_TGAC_v2_gene12983, Tp57577_TGAC_v2_gene13102, Tp57577_TGAC_v2_gene13256, Tp57577_TGAC_v2_gene13261, Tp57577_TGAC_v2_gene13343,
Tp57577_TGAC_v2_gene13492, Tp57577_TGAC_v2_gene13515, Tp57577_TGAC_v2_gene13824, Tp57577_TGAC_v2_gene13839, Tp57577_TGAC_v2_gene14111, Tp57577_TGAC_v2_gene14234, Tp57577_TGAC_v2_gene14347, Tp57577_TGAC_v2_gene14558, Tp57577_TGAC_v2_gene14594, Tp57577_TGAC_v2_gene1463, Tp57577_TGAC_v2_gene14646, Tp57577_TGAC_v2_gene14841, Tp57577_TGAC_v2_gene14843, Tp57577_TGAC_v2_gene14866, Tp57577_TGAC_v2_gene15057, Tp57577_TGAC_v2_gene15089, Tp57577_TGAC_v2_gene15171, Tp57577_TGAC_v2_gene15315, Tp57577_TGAC_v2_gene15317, Tp57577_TGAC_v2_gene15497, Tp57577_TGAC_v2_gene155, Tp57577_TGAC_v2_gene15773, Tp57577_TGAC_v2_gene15982, Tp57577_TGAC_v2_gene1600, Tp57577_TGAC_v2_gene16086,
Tp57577_TGAC_v2_gene16235, Tp57577_TGAC_v2_gene16349, Tp57577_TGAC_v2_gene16363, Tp57577_TGAC_v2_gene16493, Tp57577_TGAC_v2_gene17131, Tp57577_TGAC_v2_gene17349, Tp57577_TGAC_v2_gene17596, Tp57577_TGAC_v2_gene17787, Tp57577_TGAC_v2_gene17791, Tp57577_TGAC_v2_gene18047, Tp57577_TGAC_v2_gene18222, Tp57577_TGAC_v2_gene18341, Tp57577_TGAC_v2_gene18571, Tp57577_TGAC_v2_gene18732, Tp57577_TGAC_v2_gene19309, Tp57577_TGAC_v2_gene19420, Tp57577_TGAC_v2_gene19503, Tp57577_TGAC_v2_gene19522, Tp57577_TGAC_v2_gene19881, Tp57577_TGAC_v2_gene20058, Tp57577_TGAC_v2_gene20119, Tp57577_TGAC_v2_gene20144, Tp57577_TGAC_v2_gene20231, Tp57577_TGAC_v2_gene20236, Tp57577_TGAC_v2_gene20495,
Tp57577_TGAC_v2_gene20798, Tp57577_TGAC_v2_gene21161, Tp57577_TGAC_v2_gene21326, Tp57577_TGAC_v2_gene21522, Tp57577_TGAC_v2_gene2165, Tp57577_TGAC_v2_gene21824, Tp57577_TGAC_v2_gene21826, Tp57577_TGAC_v2_gene22335, Tp57577_TGAC_v2_gene22698, Tp57577_TGAC_v2_gene22703, Tp57577_TGAC_v2_gene22866, Tp57577_TGAC_v2_gene23320, Tp57577_TGAC_v2_gene23385, Tp57577_TGAC_v2_gene23435, Tp57577_TGAC_v2_gene23482, Tp57577_TGAC_v2_gene23533, Tp57577_TGAC_v2_gene23655, Tp57577_TGAC_v2_gene2378, Tp57577_TGAC_v2_gene23859, Tp57577_TGAC_v2_gene23880, Tp57577_TGAC_v2_gene24065, Tp57577_TGAC_v2_gene24140, Tp57577_TGAC_v2_gene24249, Tp57577_TGAC_v2_gene24378, Tp57577_TGAC_v2_gene24406,
Tp57577_TGAC_v2_gene24639, Tp57577_TGAC_v2_gene24826, Tp57577_TGAC_v2_gene25301, Tp57577_TGAC_v2_gene25401, Tp57577_TGAC_v2_gene25546, Tp57577_TGAC_v2_gene25548, Tp57577_TGAC_v2_gene2557, Tp57577_TGAC_v2_gene2559, Tp57577_TGAC_v2_gene25663, Tp57577_TGAC_v2_gene25699, Tp57577_TGAC_v2_gene25755, Tp57577_TGAC_v2_gene25759, Tp57577_TGAC_v2_gene25826, Tp57577_TGAC_v2_gene26021, Tp57577_TGAC_v2_gene26712, Tp57577_TGAC_v2_gene2729, Tp57577_TGAC_v2_gene27327, Tp57577_TGAC_v2_gene27539, Tp57577_TGAC_v2_gene27915, Tp57577_TGAC_v2_gene27962, Tp57577_TGAC_v2_gene27981, Tp57577_TGAC_v2_gene28085, Tp57577_TGAC_v2_gene2850, Tp57577_TGAC_v2_gene29169, Tp57577_TGAC_v2_gene29534,
Tp57577_TGAC_v2_gene29536, Tp57577_TGAC_v2_gene29697, Tp57577_TGAC_v2_gene29723, Tp57577_TGAC_v2_gene29779, Tp57577_TGAC_v2_gene2991, Tp57577_TGAC_v2_gene29915, Tp57577_TGAC_v2_gene30036, Tp57577_TGAC_v2_gene30349, Tp57577_TGAC_v2_gene30521, Tp57577_TGAC_v2_gene30742, Tp57577_TGAC_v2_gene30817, Tp57577_TGAC_v2_gene30842, Tp57577_TGAC_v2_gene31285, Tp57577_TGAC_v2_gene31721, Tp57577_TGAC_v2_gene31905, Tp57577_TGAC_v2_gene31992, Tp57577_TGAC_v2_gene32511, Tp57577_TGAC_v2_gene32660, Tp57577_TGAC_v2_gene32871, Tp57577_TGAC_v2_gene33015, Tp57577_TGAC_v2_gene33180, Tp57577_TGAC_v2_gene33226, Tp57577_TGAC_v2_gene33427, Tp57577_TGAC_v2_gene33428, Tp57577_TGAC_v2_gene33461,
Tp57577_TGAC_v2_gene33494, Tp57577_TGAC_v2_gene33556, Tp57577_TGAC_v2_gene33578, Tp57577_TGAC_v2_gene33685, Tp57577_TGAC_v2_gene3424, Tp57577_TGAC_v2_gene34445, Tp57577_TGAC_v2_gene34552, Tp57577_TGAC_v2_gene34718, Tp57577_TGAC_v2_gene3484, Tp57577_TGAC_v2_gene34919, Tp57577_TGAC_v2_gene35077, Tp57577_TGAC_v2_gene35218, Tp57577_TGAC_v2_gene35362, Tp57577_TGAC_v2_gene35431, Tp57577_TGAC_v2_gene35845, Tp57577_TGAC_v2_gene36416, Tp57577_TGAC_v2_gene36843, Tp57577_TGAC_v2_gene37020, Tp57577_TGAC_v2_gene37174, Tp57577_TGAC_v2_gene37556, Tp57577_TGAC_v2_gene37824, Tp57577_TGAC_v2_gene38029, Tp57577_TGAC_v2_gene38199, Tp57577_TGAC_v2_gene38228, Tp57577_TGAC_v2_gene38256,
Tp57577_TGAC_v2_gene38297, Tp57577_TGAC_v2_gene3831, Tp57577_TGAC_v2_gene38572, Tp57577_TGAC_v2_gene38578, Tp57577_TGAC_v2_gene38583, Tp57577_TGAC_v2_gene38692, Tp57577_TGAC_v2_gene39118, Tp57577_TGAC_v2_gene39217, Tp57577_TGAC_v2_gene39518, Tp57577_TGAC_v2_gene39567, Tp57577_TGAC_v2_gene39701, Tp57577_TGAC_v2_gene39711, Tp57577_TGAC_v2_gene39928, Tp57577_TGAC_v2_gene40046, Tp57577_TGAC_v2_gene4064, Tp57577_TGAC_v2_gene4567, Tp57577_TGAC_v2_gene4678, Tp57577_TGAC_v2_gene4681, Tp57577_TGAC_v2_gene4697, Tp57577_TGAC_v2_gene4783, Tp57577_TGAC_v2_gene4871, Tp57577_TGAC_v2_gene4912, Tp57577_TGAC_v2_gene5258, Tp57577_TGAC_v2_gene5344, Tp57577_TGAC_v2_gene5416,
Tp57577_TGAC_v2_gene5670, Tp57577_TGAC_v2_gene5778, Tp57577_TGAC_v2_gene5839, Tp57577_TGAC_v2_gene5841, Tp57577_TGAC_v2_gene5850, Tp57577_TGAC_v2_gene5961, Tp57577_TGAC_v2_gene5962, Tp57577_TGAC_v2_gene5986, Tp57577_TGAC_v2_gene6374, Tp57577_TGAC_v2_gene6922, Tp57577_TGAC_v2_gene6949, Tp57577_TGAC_v2_gene6971, Tp57577_TGAC_v2_gene6984, Tp57577_TGAC_v2_gene7028, Tp57577_TGAC_v2_gene7035, Tp57577_TGAC_v2_gene73, Tp57577_TGAC_v2_gene7746, Tp57577_TGAC_v2_gene7857, Tp57577_TGAC_v2_gene793, Tp57577_TGAC_v2_gene7978, Tp57577_TGAC_v2_gene8181, Tp57577_TGAC_v2_gene8564, Tp57577_TGAC_v2_gene9077, Tp57577_TGAC_v2_gene9195, Tp57577_TGAC_v2_gene9397,
Tp57577_TGAC_v2_gene9419, Tp57577_TGAC_v2_gene9431, Tp57577_TGAC_v2_gene9457, Tp57577_TGAC_v2_gene9691, Tp57577_TGAC_v2_gene9722

Regulon: Tp57577_TGAC_v2_gene18032 targets
